Phenazine biosynthesis - Nitratireductor thuwali
KEGG pathway ntu00405
Organism: Nitratireductor thuwali (Prokaryotes > Bacteria > Alphaproteobacteria > Nitratireductor)
Derived from the reference map by orthology, which does not show that the pathway is active here.
Class: Metabolism > Biosynthesis of other secondary metabolites

Reactions:
  (5S,6S)-6-Amino-5-hydroxycyclohexa-1,3-diene-1-carboxylate <=> (1R,6S)-6-Amino-5-oxocyclohex-2-ene-1-carboxylate (R09707, EC 5.3.3.17). Catalysed by trans-2,3-dihydro-3-hydroxyanthranilate isomerase: phzF (NTH_00517).
